Fat digestion and absorption - Macaca nemestrina (pig-tailed macaque)
KEGG pathway mni04975
Organism: Macaca nemestrina (pig-tailed macaque) (Eukaryotes > Animals > Mammals > Primates)
Derived from the reference map by orthology, which does not show that the pathway is active here.
Class: Organismal Systems > Digestive system

## Interactions and regulation (reference wiring, genes placed by orthology)
Key: -> activation, -| inhibition, => induced expression, =| repressed expression, --- binding, -+- dissociation, ..> indirect effect, -/- lost interaction, ... state change.
FABP2 --- Fatty acid
FABP1 --- Fatty acid

## Genes
105477358: acetyl-CoA acetyltransferase, cytosolic-like [K00626; EC 2.3.1.9]
ACAT2 (105492020): acetyl-CoA acetyltransferase, cytosolic [K00626; EC 2.3.1.9]
ACAT1 (105493658): acetyl-CoA acetyltransferase, mitochondrial [K00626; EC 2.3.1.9]
PLA2G12B (105466031): group XIIB secretory phospholipase A2-like protein isoform X1 [K01047; EC 3.1.1.4]
PLA2G10 (105467733): group 10 secretory phospholipase A2 [K01047; EC 3.1.1.4]
PLA2G2C (105483094): putative inactive group IIC secretory phospholipase A2 isoform X1 [K01047; EC 3.1.1.4]
PLA2G2F (105483096): group IIF secretory phospholipase A2 [K01047; EC 3.1.1.4]
PLA2G2D (105483097): group IID secretory phospholipase A2 [K01047; EC 3.1.1.4]
PLA2G5 (105483098): calcium-dependent phospholipase A2 isoform X1 [K01047; EC 3.1.1.4]
PLA2G2A (105483100): phospholipase A2, membrane associated [K01047; EC 3.1.1.4]
PLA2G2E (105483102): group IIE secretory phospholipase A2 [K01047; EC 3.1.1.4]
PLA2G12A (105486263): group XIIA secretory phospholipase A2 [K01047; EC 3.1.1.4]
PLA2G3 (105487211): group 3 secretory phospholipase A2 [K01047; EC 3.1.1.4]
PLA2G1B (105494766): phospholipase A2 [K01047; EC 3.1.1.4]
PLPP2 (105486659): phospholipid phosphatase 2 isoform X1 [K01080; EC 3.1.3.4, 3.1.3.113, 3.1.3.114, 3.1.3.115]
PLPP3 (105495128): phospholipid phosphatase 3 [K01080; EC 3.1.3.4, 3.1.3.113, 3.1.3.114, 3.1.3.115]
PLPP1 (105499389): phospholipid phosphatase 1 isoform X2 [K01080; EC 3.1.3.4, 3.1.3.113, 3.1.3.114, 3.1.3.115]
ABCA1 (105481013): ATP-binding cassette sub-family A member 1 isoform X1 [K05641]
ABCG5 (105464937): ATP-binding cassette sub-family G member 5 isoform X1 [K05683]
ABCG8 (105464936): ATP-binding cassette sub-family G member 8 isoform X1 [K05684]
CD36 (105475387): platelet glycoprotein 4 [K06259]
SLC27A4 (105463981): long-chain fatty acid transport protein 4 [K08745; EC 6.2.1.-]
SLC27A1 (105489647): long-chain fatty acid transport protein 1 isoform X1 [K08745; EC 6.2.1.-]
FABP1 (105496022): fatty acid-binding protein 1, liver [K08750]
FABP2 (105486176): fatty acid-binding protein 2, intestinal [K08751]
APOA1 (105476442): apolipoprotein A-I [K08757]
APOA4 (105476444): apolipoprotein A-IV [K08760]
DGAT1 (105488495): diacylglycerol O-acyltransferase 1 isoform X1 [K11155; EC 2.3.1.20, 2.3.1.75, 2.3.1.76]
DGAT2 (105468770): diacylglycerol O-acyltransferase 2 isoform X1 [K11160; EC 2.3.1.20, 2.3.1.75]
CEL (105464073): bile salt-activated lipase isoform X1 [K12298; EC 3.1.1.3, 3.1.1.13]
AGPAT2 (105471940): 1-acyl-sn-glycerol-3-phosphate acyltransferase beta [K13509; EC 2.3.1.51]
AGPAT1 (105497584): 1-acyl-sn-glycerol-3-phosphate acyltransferase alpha isoform X1 [K13509; EC 2.3.1.51]
SCARB1 (105493629): scavenger receptor class B member 1 isoform X2 [K13885]
PNLIP (105467344): pancreatic triacylglycerol lipase [K14073; EC 3.1.1.3]
PNLIPRP1 (105467352): inactive pancreatic lipase-related protein 1 [K14074; EC 3.1.1.3]
PNLIPRP2 (105467353): pancreatic lipase-related protein 2 [K14075; EC 3.1.1.3]
LIPF (105480798): gastric triacylglycerol lipase [K14452; EC 3.1.1.3]
GOT2 (105491499): aspartate aminotransferase, mitochondrial [K14455; EC 2.6.1.1]
MOGAT3 (105492734): 2-acylglycerol O-acyltransferase 3 [K14456; EC 2.3.1.20, 2.3.1.22]
MOGAT2 (105468767): 2-acylglycerol O-acyltransferase 2 [K14457; EC 2.3.1.22]
CLPS (105474509): colipase [K14460]
NPC1L1 (105494216): NPC1-like intracellular cholesterol transporter 1 isoform X1 [K14461]
APOB (105479859): apolipoprotein B-100 [K14462]
MTTP (105486366): microsomal triglyceride transfer protein large subunit [K14463]
